A KEGG organism pathway
Organism: Streptomyces noursei ZPM (Prokaryotes > Bacteria > Actinomycetota > Streptomyces)
Projected from a reference pathway through KEGG orthologs, so not all of it need apply to this organism.

[Reactions]
Squalene <=> Diploptene (R07322, EC 5.4.99.17). Catalysed by squalene-hopene/tetraprenyl-beta-curcumene cyclase: SAZ_35230, SAZ_38855.
Squalene => Diplopterol. Squalene + H2O <=> Diplopterol (R07323, EC 4.2.1.129). Catalysed by squalene-hopene/tetraprenyl-beta-curcumene cyclase: SAZ_35230, SAZ_38855.
trans,trans-Farnesyl diphosphate => (1E,4S,5E,7R)-Germacra-1(10),5-dien-11-ol. trans,trans-Farnesyl diphosphate + H2O <=> (1E,4S,5E,7R)-Germacra-1(10),5-dien-11-ol + Diphosphate (R07647, EC 4.2.3.22). Catalysed by germacradienol/geosmin synthase: SAZ_23610.
(1E,4S,5E,7R)-Germacra-1(10),5-dien-11-ol => Geosmin. (1E,4S,5E,7R)-Germacra-1(10),5-dien-11-ol + H2O <=> Geosmin + Acetone (R09487, EC 4.1.99.16). Catalysed by germacradienol/geosmin synthase: SAZ_23610.
trans,trans-Farnesyl diphosphate => (-)-Germacrene D. trans,trans-Farnesyl diphosphate <=> (-)-Germacrene D + Diphosphate (R07648, EC 4.2.3.75). Catalysed by germacradienol/geosmin synthase: SAZ_23610.

[Compounds on the reference map, across all species]
trans,trans-Farnesyl diphosphate; Squalene; (S)-2,3-Epoxysqualene; (2E,6E)-Farnesol; Pentalenene; Trichodiene; Aristolochene; (2Z,6E)-Farnesol; Presqualene diphosphate; 2-trans,6-trans-Farnesal; PR-toxin; Nivalenol; Tetrahymanol; Diplopterol; Diploptene; delta-Cadinene; Gossypol; alpha-Amyrin; beta-Amyrin; Lupeol; Taraxerol; Costunolide; Capsidiol; beta-Caryophyllene; alpha-Farnesene; beta-Farnesene; Germacrene B; Humulene; Longifolene; Nerolidol; beta-Selinene; Solavetivone; Vetispiradiene; Amorpha-4,11-diene; (+)-Germacrene A; (-)-Germacrene D; (1E,4S,5E,7R)-Germacra-1(10),5-dien-11-ol; (+)-epi-Isozizaene; Geosmin; (S)-beta-Bisabolene; gamma-Bisabolene; gamma-Humulene; (+)-Valencene; (5S)-Albaflavenol; Albaflavenone; (5R)-Albaflavenol; 8-epi-Cedrol; Germacra-1(10),4,11(13)-trien-12-ol; Germacrene A acid; 5-Epiaristolochene; Solavetivol; 24-Hydroxy-beta-amyrin; (+)-alpha-Santalene; (+)-alpha-Barbatene; (+)-delta-Selinene; (3R,6E)-Nerolidol; Germacrene C; (E)-gamma-Bisabolene; (E)-alpha-Bisabolene; (S)-beta-Macrocarpene; cis-Muurola-3,5-diene; Patchoulol; Isomultiflorenol; Cucurbitadienol; Protostadienol; Arabidiol; Dammarenediol-II; Thalianol; Germanicol; Dammara-20,24-diene; Camelliol C; Lupan-3beta,20-diol; (+)-beta-Chamigrene; Parkeol; Pentalen-13-al; (+)-beta-Caryophyllene; (+)-Caryolan-1-ol; 7-epi-alpha-Selinene; 5-epi-alpha-Selinene; Avermitilol; Achilleol B; alpha-seco-Amyrin; Marneral; beta-seco-Amyrin; Tirucalla-7,24-dien-3beta-ol; Baruol; (E)-2-epi-beta-Caryophyllene; (+)-epi-alpha-Bisabolol; (+)-Thujopsene

Name of this pathway: Sesquiterpenoid and triterpenoid biosynthesis - Streptomyces noursei ZPM
KEGG pathway sall00909
Class: Metabolism > Metabolism of terpenoids and polyketides

Sesquiterpenoids (C15 terpenoids) are a group of terpenoids consisting of three isoprene units. They are derive from farnesyl diphosphate (FPP) and can be cyclized to produce various skeletal structures. Sesquiterpenoid biosynthesis begins with the loss of diphosphate from FPP under the action of sesquiterpene synthesis enzymes, generating an allylic cation that is highly susceptible to intramolecular attacks. Cyclization of the farnesyl cation may take place onto either of the remaining double bonds with the result that 6-, 10-, or 11-membered rings may be formed. Many sesquiterpenoids have been isolated from plants, fungi, marine organisms, and Streptomyces species. This map shows a few examples of acyclic and cyclic sesquiterpenoids.

[Related pathways]
Steroid biosynthesis; Terpenoid backbone biosynthesis
